Organism: Halomonas chromatireducens. Proteins placed by automatic annotation (unreviewed entries).

Sub-pathway: protoheme from protoporphyrin-IX
Step 1 of 1: protoporphyrin ferrochelatase (EC 4.98.1.1); coproporphyrin ferrochelatase (EC 4.99.1.9). Genes: hemH (LOKO_02220, A0A109UM00)
  heme b + 2 H(+) = protoporphyrin IX + Fe(2+) [RHEA:22584]
  Fe-coproporphyrin III + 2 H(+) = coproporphyrin III + Fe(2+) [RHEA:49572]

Not placed at a step:
Other members. Genes: LOKO_03489 (A0A109UNB8)

Pathway: protoheme biosynthesis (porphyrin-containing compound metabolism) in Halomonas chromatireducens.
